Phosphatidylserine biosynthesis in Corethrella appendiculata

Class: Phospholipid metabolism. Proteins placed by automatic annotation (unreviewed entries).

Member: L-serine-phosphatidylethanolamine phosphatidyltransferase (EC 2.7.8.29). Genes: U5ETE9
  a 1,2-diacyl-sn-glycero-3-phosphoethanolamine + L-serine = a 1,2-diacyl-sn-glycero-3-phospho-L-serine + ethanolamine [RHEA:27606]
